Cd200r4
Organism: Mus musculus (translated from human by orthology)
Identifier: Q6XJV4
Protein name: Cell surface glycoprotein CD200 receptor 4

Regulation collected from pathway and interaction resources:
1. Cd200 acts on Cd200r4 [BioGRID, CellChatDB, CellPhoneDB, CellTalkDB, HINT, HPRD, ICELLNET, LRdb, Lit-BM-17, Wojtowicz2020, connectomeDB2020; PMID 12960329, 22020332, 15187158, 29870752, 21982860, 10981966, 2020332]
2. Scn2b (Sodium channel regulatory subunit beta-2) acts on Cd200r4 [Cellinker, Wojtowicz2020; PMID 32822567]
3. Foxp3 (Forkhead box protein P3) regulates transcription of Cd200r4 [HTRIdb; PMID 20554955]